Sec pathway in Thalassospira xiamenensis M-5 DSM 17429

Genome GCF_000300235.2 (Alphaproteobacteria); 8 of 9 orthologous groups present.

- SecA, Preprotein translocase subunit SecA (COG0653): TH3_RS18285 (WP_007091685.1, 903 aa)
- SecB, Preprotein translocase subunit SecB (COG1952): TH3_RS20365 (WP_007088499.1, 164 aa)
- SecE, Preprotein translocase subunit SecE (COG0690): TH3_RS05985 (WP_007092435.1, 65 aa)
- SecG, Protein translocase subunit SecG (COG1314): TH3_RS10445 (WP_007089463.1, 111 aa)
- SecY, Preprotein translocase subunit SecY (COG0201): TH3_RS06150 (WP_007091487.1, 448 aa)
- Srp, Signal recognition particle GTPase Srp/Ffh (COG0541): TH3_RS01745 (WP_007089123.1, 494 aa)
- FtsY, Signal recognition particle GTPase FtsY (COG0552): TH3_RS02945 (WP_007091256.1, 311 aa)
- YidC, Membrane protein insertase Oxa1/YidC/SpoIIIJ (COG0706): TH3_RS02920 (WP_007091261.1, 571 aa)
Not found in this genome: Oxa1 (COG1422)
